EMBL GEMs Prevotella stercorea DSM 18206: Lysine biosynthesis
Organism: Prevotella stercorea DSM 18206
4 reactions and 2 genes.
The model file names no subsystems; reactions are grouped by the subsystem or pathway that their identifiers have in BiGG, VMH, KEGG or MetaCyc, so a group may be only a fragment of its pathway.

reaction | equation | compartment | EC | gene rule | PMID
DHDPRx_r: Dihydrodipicolinate reductase (NADH) reversible | 2,3-Dihydrodipicolinate + H+ + NADH <=> NAD+ + 2,3,4,5-Tetrahydrodipicolinate | cytosol | 1.3.1.26 | dapB [WP_007899691_1] | -
THPAT: L-2,3,4,5-tetrahydrodipicolinate N2-acetyltransferase | Acetyl-CoA + H2O + 2,3,4,5-Tetrahydrodipicolinate => CoA + N-Acetyl-L-2-amino-6-oxopimelate | cytosol | 2.3.1.89 | HMPREF0673_RS05160 [WP_007898986_1] | -
ADAPAT: E N-acetyl-L,L-diaminopimelate aminotransferase | L-Glutamate + N-Acetyl-L-2-amino-6-oxopimelate <=> 2-Oxoglutarate + N6-Acetyl-LL-2,6-diaminoheptanedioate | cytosol | 2.6.1.- | - | -
DAPDA: N-acetyl-L,L-diaminopimelate deacetylase | H2O + N6-Acetyl-LL-2,6-diaminoheptanedioate <=> LL-2,6-Diaminoheptanedioate + Acetate | cytosol | 3.5.1.47 | - | -